L-tryptophan biosynthesis in Aliidiomarina shirensis

Class: Amino-acid biosynthesis. Proteins placed by automatic annotation (unreviewed entries).

Sub-pathway: L-tryptophan from chorismate
Step 1 of 5: anthranilate synthase (EC 4.1.3.27). Genes: CWE13_04205 (A0A432WTU0)
  chorismate + L-glutamine = anthranilate + pyruvate + L-glutamate + H(+) [RHEA:21732]
Step 2 of 5: anthranilate phosphoribosyltransferase (EC 2.4.2.18). Genes: trpD (CWE13_04215, A0A432WTU4)
  N-(5-phospho-beta-D-ribosyl)anthranilate + diphosphate = 5-phospho-alpha-D-ribose 1-diphosphate + anthranilate [RHEA:11768]
Step 4 of 5: indole-3-glycerol-phosphate synthase (EC 4.1.1.48); phosphoribosylanthranilate isomerase (EC 5.3.1.24). Genes: trpC (CWE13_04220, A0A432WTT9)
  1-(2-carboxyphenylamino)-1-deoxy-D-ribulose 5-phosphate + H(+) = (1S,2R)-1-C-(indol-3-yl)glycerol 3-phosphate + CO2 + H2O [RHEA:23476]
  N-(5-phospho-beta-D-ribosyl)anthranilate = 1-(2-carboxyphenylamino)-1-deoxy-D-ribulose 5-phosphate [RHEA:21540]
Step 5 of 5: tryptophan synthase (EC 4.2.1.20). Genes: trpB (CWE13_04225, A0A432WTW1), trpA (CWE13_04230, A0A432WTW6)
  (1S,2R)-1-C-(indol-3-yl)glycerol 3-phosphate + L-serine = D-glyceraldehyde 3-phosphate + L-tryptophan + H2O [RHEA:10532]
